TGF-beta signaling pathway - Bombus pyrosoma
KEGG pathway bpyo04350
Organism: Bombus pyrosoma (Eukaryotes > Animals > Insects > Hymenoptera)
Projected from a reference pathway through KEGG orthologs, so not all of it need apply to this organism.
Class: Environmental Information Processing > Signal transduction

The transforming growth factor-beta (TGF-beta) family members, which include TGF-betas, activins and bone morphogenetic proteins (BMPs), are structurally related secreted cytokines found in species ranging from worms and insects to mammals. A wide spectrum of cellular functions such as proliferation, apoptosis, differentiation and migration are regulated by TGF-beta family members. TGF-beta family member binds to the Type II receptor and recruits Type I, whereby Type II receptor phosphorylates and activates Type I. The Type I receptor, in turn, phosphorylates receptor-activated Smads ( R-Smads: Smad1, Smad2, Smad3, Smad5, and Smad8). Once phosphorylated, R-Smads associate with the co-mediator Smad, Smad4, and the heteromeric complex then translocates into the nucleus. In the nucleus, Smad complexes activate specific genes through cooperative interactions with other DNA-binding and coactivator (or co-repressor) proteins.

Interactions and regulation (reference wiring, genes placed by orthology)
122576941 [BMP4] activates tkv/sax.
tkv/sax activates Mad by phosphorylation.
tkv/sax binds wit and fra.
Actbeta activates tkv/sax.
122574567 [NBL1] inhibits gbb/122576941 [BMP4].
gbb/122576941 [BMP4] activates wit.
sog inhibits gbb/122576941 [BMP4].
Mad activates Med.
122574148 [BAMBI] inhibits tkv/sax.
The complex of Med + Mad induces expression of emc.
rl inhibits Mad and Smox.
Smox activates Med.
l(2)k09913/122568200 [TMEM53] inhibits Mad.
MAN1 inhibits Mad and Smox.
122574148 [BAMBI] inhibits babo.
babo activates Smox by phosphorylation.
Dad inhibits Smox and Mad.
Dad binds Smurf.
Smurf inhibits babo.
Sara dissociates from Smox.
The complex of Med + Smox activates the complex of Dp + 122565893 [E2F4_5] + 122573687 [RBL1].
The complex of Dp + 122565893 [E2F4_5] + 122573687 [RBL1] represses expression of Myc.
The complex of SkpA + Cul1 + Roc1a inhibits Smox.
122572459 [SKI] binds the complex of Smr + HDAC1 + Sin3A.
The complex of 122572459 [SKI] + Smr + HDAC1 + Sin3A inhibits Med.
122567488 [TGIF1] inhibits Smox.
122567635 [FST] inhibits Actbeta.
Actbeta activates put.
122574148 [BAMBI] inhibits sax.
sax activates Smox by phosphorylation.
Rho1 activates 122569633 [ROCK1].
mts/Pp2A-29B activates 122566032 [RPS6KB]/122569485 [RPS6KB] by dephosphorylation.

Genes
sog (122569423): dorsal-ventral patterning protein Sog isoform X1 [K04657]
122574567: uncharacterized protein LOC122574567 [K19558]
122567635: follistatin-A [K04661]
122576941: protein decapentaplegic-like [K04662]
Actbeta (122575244): inhibin beta chain [K22687]
gbb (122577216): protein 60A isoform X1 [K16621]
122565655: thrombospondin type-1 domain-containing protein 4-like [K23377]
122568672: thrombospondin type-1 domain-containing protein 4-like isoform X1 [K23377]
tkv (122575161): bone morphogenetic protein receptor type-1B isoform X1 [K13578; EC 2.7.11.30]
sax (122574709): activin receptor type-1 isoform X1 [K04675; EC 2.7.11.30]
wit (122569855): bone morphogenetic protein receptor type-2 isoform X1 [K04671; EC 2.7.11.30]
fra (122574737): neogenin isoform X1 [K06766]
babo (122568529): TGF-beta receptor type-1 isoform X1 [K04674; EC 2.7.11.30]
put (122567049): activin receptor type-2B isoform X1 [K13596; EC 2.7.11.30]
122574148: BMP and activin membrane-bound inhibitor homolog [K10162]
Mad (122566759): protein mothers against dpp isoform X1 [K04676]
Smox (122567465): mothers against decapentaplegic homolog 3 isoform X1 [K23605]
Med (122575716): mothers against decapentaplegic homolog 4 isoform X1 [K04501]
Dad (122567199): uncharacterized protein LOC122567199 [K04677]
Smurf (122572713): E3 ubiquitin-protein ligase SMURF2 isoform X1 [K04678; EC 2.3.2.26]
Sara (122573183): zinc finger FYVE domain-containing protein 9 isoform X1 [K04679]
Roc1a (122575860): RING-box protein 1A [K03868; EC 2.3.2.32]
Cul1 (122574886): cullin-1 [K03347]
SkpA (122577665): S-phase kinase-associated protein 1 [K03094]
rl (122566262): mitogen-activated protein kinase 1 isoform X1 [K04371; EC 2.7.11.24]
122568200: transmembrane protein 53 [K28359]
l(2)k09913 (122577832): transmembrane protein 53 [K28359]
MAN1 (122569021): inner nuclear membrane protein Man1 [K19410]
Rho1 (122575385): ras-like GTP-binding protein Rho1 isoform X1 [K04513]
122569633: rho-associated protein kinase 2 [K04514; EC 2.7.11.39]
Pp2A-29B (122568798): serine/threonine-protein phosphatase 2A 65 kDa regulatory subunit [K03456]
mts (122566583): serine/threonine-protein phosphatase 2A catalytic subunit alpha isoform [K04382; EC 3.1.3.16]
122566032: ribosomal protein S6 kinase beta-1-like [K04688; EC 2.7.11.1]
122569485: ribosomal protein S6 kinase beta-1-like [K04688; EC 2.7.11.1]
emc (122569005): DNA-binding protein inhibitor ID-2 [K17696]
122573687: retinoblastoma-like protein 1 isoform X1 [K04681]
122565893: transcription factor E2F4-like [K04682]
Dp (122569374): transcription factor Dp-1 [K04683]
122577766: histone acetyltransferase p300 isoform X1 [K04498; EC 2.3.1.48]
122572459: ski oncogene [K26503]
Sin3A (122574228): paired amphipathic helix protein Sin3a isoform X1 [K11644]
HDAC1 (122571141): histone deacetylase HDAC1 [K06067; EC 3.5.1.98]
Smr (122570977): uncharacterized protein LOC122570977 isoform X1 [K04650]
122567488: homeobox protein AKR-like isoform X1 [K19383]
Myc (122572972): transcriptional regulator Myc-like [K04377]
